One subsystem of EMBL GEMs Phaeobacter gallaeciensis DSM 26640, a genome-scale metabolic model of Phaeobacter gallaeciensis DSM 26640: 3 reactions.
The model file names no subsystems; reactions are grouped by the subsystem or pathway that their identifiers have in BiGG, VMH, KEGG or MetaCyc, so a group may be only a fragment of its pathway.

reaction | equation | compartment | EC | gene rule | PMID
PLIPA1E160 | H2O + Phosphatidylethanolamine (dihexadecanoyl, n-C16:0) => 2-Acyl-sn-glycero-3-phosphoethanolamine (n-C16:0) + H+ + Hexadecanoate (n-C16:0) | cytosol | 3.1.1.32 | - | -
PLIPA1E180 | H2O + Phosphatidylethanolamine (dioctadecanoyl, n-C18:0) => 2-Acyl-sn-glycero-3-phosphoethanolamine (n-C18:0) + H+ + Octadecanoate (n-C18:0) | cytosol | 3.1.1.32 | - | -
FAS200 | 3 H+ + Malonyl-CoA + 2 NADPH + Octadecanoate (n-C18:0) => CO2 + CoA + H2O + 2 NADP+ + Arachidic acid | cytosol | - | - | -

Subsystem: Fatty Acid Metabolism